Pathway: Dioxin degradation - eko
KEGG pathway eko00621
Organism: eko
The steps and any description are KEGG's general ones. This genome's genes are matched to them by orthology.
Class: Metabolism > Xenobiotics biodegradation and metabolism

## Reactions
* 2-Hydroxy-2,4-pentadienoate => 4-Hydroxy-2-oxopentanoate. 2-Hydroxy-2,4-pentadienoate + H2O <=> 4-Hydroxy-2-oxopentanoate (R02601, EC 4.2.1.80). Catalysed by 2-keto-4-pentenoate hydratase: EKO11_3492.
* 4-Hydroxy-2-oxopentanoate => Pyruvate + Acetaldehyde. Acetaldehyde + Pyruvate <=> 4-Hydroxy-2-oxopentanoate (R00750, EC 4.1.3.39). Catalysed by 4-hydroxy 2-oxovalerate aldolase: EKO11_3490.
* Acetaldehyde => Acetyl-CoA. Acetaldehyde + CoA + NAD+ <=> Acetyl-CoA + NADH + H+ (R00228, EC 1.2.1.10). Catalysed by acetaldehyde dehydrogenase: EKO11_3491.
* 2-Hydroxymuconate <=> gamma-Oxalocrotonate (R03966, EC 5.3.2.6). Catalysed by 4-oxalocrotonate tautomerase: EKO11_2359.
